CTP biosynthesis via de novo pathway in Oleiphilus messinensis

Class: Pyrimidine metabolism. Proteins placed by automatic annotation (unreviewed entries).

Sub-pathway: UDP from UMP (UMPK route)
Step 1 of 1: UMP kinase (EC 2.7.4.22). Genes: pyrH (OLMES_1972, A0A1Y0I8E9)
  UMP + ATP = UDP + ADP [RHEA:24400]

Sub-pathway: CTP from UDP
Step 2 of 2: CTP synthase (glutamine hydrolyzing) (EC 6.3.4.2). Genes: pyrG (OLMES_3647, A0A1Y0IE76)
  UTP + L-glutamine + ATP + H2O = CTP + L-glutamate + ADP + phosphate + 2 H(+) [RHEA:26426]
  L-glutamine + H2O = L-glutamate + NH4(+) [RHEA:15889]
  UTP + NH4(+) + ATP = CTP + ADP + phosphate + 2 H(+) [RHEA:16597]
